Adenosylcobalamin biosynthesis in Acinetobacter baumannii AB0057

Class: Cofactor biosynthesis. Proteins placed by automatic annotation (unreviewed entries).

Sub-pathway: adenosylcobalamin from cob(II)yrinate a,c-diamide
Step 2 of 7: corrinoid adenosyltransferase (EC 2.5.1.17). Genes: AB57_3382 (A0A7U4DH76)
  2 cob(II)alamin + reduced [electron-transfer flavoprotein] + 2 ATP = 2 adenosylcob(III)alamin + 2 triphosphate + oxidized [electron-transfer flavoprotein] + 3 H(+) [RHEA:28671]
  2 cob(II)yrinate a,c diamide + reduced [electron-transfer flavoprotein] + 2 ATP = 2 adenosylcob(III)yrinate a,c-diamide + 2 triphosphate + oxidized [electron-transfer flavoprotein] + 3 H(+) [RHEA:11528]
Step 5 of 7: adenosylcobinamide-phosphate guanylyltransferase (EC 2.7.7.62); adenosylcobinamide kinase (EC 2.7.1.156). Genes: AB57_1884 (A0A7U3Y6J0)
  adenosylcob(III)inamide phosphate + GTP + H(+) = adenosylcob(III)inamide-GDP + diphosphate [RHEA:22712]
  adenosylcob(III)inamide + ATP = adenosylcob(III)inamide phosphate + ADP + H(+) [RHEA:15769]
  adenosylcob(III)inamide + GTP = adenosylcob(III)inamide phosphate + GDP + H(+) [RHEA:15765]
Step 7 of 7: adenosylcobinamide-GDP ribazoletransferase (EC 2.7.8.26). Genes: cobS (AB57_1888, A0A7U3Y6L2)
  alpha-ribazole + adenosylcob(III)inamide-GDP = adenosylcob(III)alamin + GMP + H(+) [RHEA:16049]
  alpha-ribazole 5'-phosphate + adenosylcob(III)inamide-GDP = adenosylcob(III)alamin 5'-phosphate + GMP + H(+) [RHEA:23560]

Sub-pathway: precorrin-2 from uroporphyrinogen III
Step 1 of 1: uroporphyrinogen-III C-methyltransferase (EC 2.1.1.107); precorrin-2 dehydrogenase (EC 1.3.1.76); sirohydrochlorin ferrochelatase (EC 4.99.1.4). Genes: cysG (AB57_3146, A0A7U3Y7D6)
  uroporphyrinogen III + 2 S-adenosyl-L-methionine = precorrin-2 + 2 S-adenosyl-L-homocysteine + H(+) [RHEA:32459]
  precorrin-2 + NAD(+) = sirohydrochlorin + NADH + 2 H(+) [RHEA:15613]
  siroheme + 2 H(+) = sirohydrochlorin + Fe(2+) [RHEA:24360]
